MapMan bin: Protein biosynthesis > organelle machinery > mitochondrial ribosome > large ribosomal subunit proteome > component mtRPL18
Species: Miscanthus sinensis
Database: MapMan bin assignment (PLAZA 5.0)
Identifier: 17.7.1.1.17
Parent bin: Protein biosynthesis > organelle machinery > mitochondrial ribosome > large ribosomal subunit proteome

Genes assigned to this bin (4):
- Misin12G009200
- Misin12G023800
- Misin02G107200
- Misin01G119100
